L-alanine degradation II (to D-lactate)

Organism: Carica papaya
Source: PapayaCyc enzyme list, placed on PMN pathways by enzyme name (computationally predicted pathway/genome database)

Identifier: ALACAT2-PWY
Pathway class: L-alanine Degradation
Evidence in the reference record: computational

Summary (from the reference record of this pathway):
Summary from MetaCyc: Some anaerobic bacteria can ferment amino acids. [Clostridium] propionicum can ferment L-alanine as shown in this pathway and the associated pathway link. The amino group of L-alanine is transferred to 2-oxoglutarate, resulting in the formation of pyruvate and L-glutamate. 2-oxoglutarate is regenerated by NAD-dependent glutamate dehydrogenase, producing ammonia. pyruvate is reduced to (R)-lactate ((R)-lactate), which is subsequently reduced to propanoate. Pyruvate can also be oxidized to acetate and CO2 [PMID 6586495, 12603323, 11784332]. For information about the full pathway, see L-alanine fermentation to propanoate and acetate.

Reactions in order:
1. L-alanine + 2-oxoglutarate <=> pyruvate + L-glutamate (EC 2.6.1.2; ALANINE-AMINOTRANSFERASE-RXN)
   no enzyme is linked to this step in the database
2. L-glutamate + H2O + NAD+ => 2-oxoglutarate + ammonium + NADH + H+ (EC 1.4.1.2; GLUTAMATE-DEHYDROGENASE-RXN)
   enzyme: NAD-dependent glutamate dehydrogenase, encoded by EVM.TU.SUPERCONTIG_98.28, EVM.TU.SUPERCONTIG_13.219
3. pyruvate + NADH + H+ <=> (R)-lactate + NAD+ (EC 1.1.1.28; DLACTDEHYDROGNAD-RXN)
   no enzyme is linked to this step in the database
   follows step 1

Genes (2): EVM.TU.SUPERCONTIG_98.28, EVM.TU.SUPERCONTIG_13.219
